Pathway: Aminoacyl-tRNA biosynthesis - Thermofilum adornatum 1505
KEGG pathway tcb00970
Organism: Thermofilum adornatum 1505 (Prokaryotes > Archaea > Thermoproteota > Thermofilum)
Genes are placed on KEGG's reference pathway by orthology. The organism may not use every step.
Class: Genetic Information Processing > Translation

## Reactions
L-Tyrosine => L-Tyrosyl-tRNA(Tyr). ATP + L-Tyrosine + tRNA(Tyr) <=> AMP + Diphosphate + L-Tyrosyl-tRNA(Tyr) (R02918, EC 6.1.1.1). Catalysed by tyrosyl-tRNA synthetase: TCARB_0566.
L-Alanine => L-Alanyl-tRNA. ATP + L-Alanine + tRNA(Ala) <=> AMP + Diphosphate + L-Alanyl-tRNA (R03038, EC 6.1.1.7). Catalysed by alanyl-tRNA synthetase: TCARB_0503, TCARB_1475.
L-Arginine => L-Arginyl-tRNA(Arg). ATP + L-Arginine + tRNA(Arg) <=> AMP + Diphosphate + L-Arginyl-tRNA(Arg) (R03646, EC 6.1.1.19). Catalysed by arginyl-tRNA synthetase: TCARB_1877.
L-Aspartate => L-Aspartyl-tRNA(Asn). ATP + L-Aspartate + tRNA(Asn) <=> AMP + Diphosphate + L-Aspartyl-tRNA(Asn) (R03647, EC 6.1.1.23). Catalysed by nondiscriminating aspartyl-tRNA synthetase: TCARB_1925.
L-Asparagine => L-Asparaginyl-tRNA(Asn). ATP + L-Asparagine + tRNA(Asn) <=> AMP + Diphosphate + L-Asparaginyl-tRNA(Asn) (R03648, EC 6.1.1.22). Catalysed by asparaginyl-tRNA synthetase: TCARB_1244, TCARB_0252.
L-Cysteine => L-Cysteinyl-tRNA(Cys). ATP + L-Cysteine + tRNA(Cys) <=> AMP + Diphosphate + L-Cysteinyl-tRNA(Cys) (R03650, EC 6.1.1.16). Catalysed by cysteinyl-tRNA synthetase: TCARB_0276.
Glutaminyl-tRNA => L-Glutamyl-tRNA(Gln). Glutaminyl-tRNA + L-Glutamate + Orthophosphate + ADP <=> L-Glutamyl-tRNA(Gln) + L-Glutamine + ATP + H2O (R03905, EC 6.3.5.7). Catalysed by glutamyl-tRNA(Gln) amidotransferase subunit E: TCARB_1632; glutamyl-tRNA(Gln) amidotransferase subunit D: TCARB_1633.
Glycine => Glycyl-tRNA(Gly). ATP + Glycine + tRNA(Gly) <=> AMP + Diphosphate + Glycyl-tRNA(Gly) (R03654, EC 6.1.1.14). Catalysed by glycyl-tRNA synthetase: TCARB_1545.
L-Histidine => L-Histidyl-tRNA(His). ATP + L-Histidine + tRNA(His) <=> AMP + Diphosphate + L-Histidyl-tRNA(His) (R03655, EC 6.1.1.21). Catalysed by histidyl-tRNA synthetase: TCARB_1953.
L-Isoleucine => L-Isoleucyl-tRNA(Ile). ATP + L-Isoleucine + tRNA(Ile) <=> AMP + Diphosphate + L-Isoleucyl-tRNA(Ile) (R03656, EC 6.1.1.5). Catalysed by isoleucyl-tRNA synthetase: TCARB_1398.
L-Leucine => L-Leucyl-tRNA. ATP + L-Leucine + tRNA(Leu) <=> AMP + Diphosphate + L-Leucyl-tRNA (R03657, EC 6.1.1.4). Catalysed by leucyl-tRNA synthetase: TCARB_1887.
L-Lysine => L-Lysyl-tRNA. ATP + L-Lysine + tRNA(Lys) <=> AMP + Diphosphate + L-Lysyl-tRNA (R03658, EC 6.1.1.6). Catalysed by lysyl-tRNA synthetase, class I: TCARB_0158.
L-Methionine => L-Methionyl-tRNA. ATP + L-Methionine + tRNA(Met) <=> AMP + Diphosphate + L-Methionyl-tRNA (R03659, EC 6.1.1.10). Catalysed by methionyl-tRNA synthetase: TCARB_1912.
L-Phenylalanine => L-Phenylalanyl-tRNA(Phe). ATP + L-Phenylalanine + tRNA(Phe) <=> AMP + Diphosphate + L-Phenylalanyl-tRNA(Phe) (R03660, EC 6.1.1.20). Catalysed by phenylalanyl-tRNA synthetase alpha chain: TCARB_0334; phenylalanyl-tRNA synthetase beta chain: TCARB_0335.
L-Proline => L-Prolyl-tRNA(Pro). ATP + L-Proline + tRNA(Pro) <=> AMP + Diphosphate + L-Prolyl-tRNA(Pro) (R03661, EC 6.1.1.15). Catalysed by prolyl-tRNA synthetase: TCARB_0188.
L-Serine => L-Seryl-tRNA(Ser). ATP + L-Serine + tRNA(Ser) <=> AMP + Diphosphate + L-Seryl-tRNA(Ser) (R03662, EC 6.1.1.11). Catalysed by seryl-tRNA synthetase: TCARB_1678.
L-Threonine => L-Threonyl-tRNA(Thr). ATP + L-Threonine + tRNA(Thr) <=> AMP + Diphosphate + L-Threonyl-tRNA(Thr) (R03663, EC 6.1.1.3). Catalysed by threonyl-tRNA synthetase: TCARB_0091.
L-Tryptophan => L-Tryptophanyl-tRNA(Trp). ATP + L-Tryptophan + tRNA(Trp) <=> AMP + Diphosphate + L-Tryptophanyl-tRNA(Trp) (R03664, EC 6.1.1.2). Catalysed by tryptophanyl-tRNA synthetase: TCARB_1889.
L-Valine => L-Valyl-tRNA(Val). ATP + L-Valine + tRNA(Val) <=> AMP + Diphosphate + L-Valyl-tRNA(Val) (R03665, EC 6.1.1.9). Catalysed by valyl-tRNA synthetase: TCARB_1595.
L-Aspartate => L-Aspartyl-tRNA(Asp). tRNA(Asp) + L-Aspartate + ATP <=> L-Aspartyl-tRNA(Asp) + Diphosphate + AMP (R05577, EC 6.1.1.23). Catalysed by nondiscriminating aspartyl-tRNA synthetase: TCARB_1925.
L-Glutamate => L-Glutamyl-tRNA(Glu). tRNA(Glu) + L-Glutamate + ATP <=> L-Glutamyl-tRNA(Glu) + Diphosphate + AMP (R05578, EC 6.1.1.17). Catalysed by glutamyl-tRNA synthetase: TCARB_0178.
L-Serine => L-Seryl-tRNA(Sec). ATP + L-Serine + tRNA(Sec) <=> AMP + Diphosphate + L-Seryl-tRNA(Sec) (R08218, EC 6.1.1.11). Catalysed by seryl-tRNA synthetase: TCARB_1678.

## Other genes on the map
TCARB_1989: tRNA-Ala [K14218]
TCARB_1972: tRNA-Ala [K14218]
TCARB_1981: tRNA-Arg [K14219]
TCARB_1993: tRNA-Arg [K14219]
TCARB_2005: tRNA-Arg [K14219]
TCARB_1969: tRNA-Arg [K14219]
TCARB_1999: tRNA-Arg [K14219]
TCARB_2008: tRNA-Arg [K14219]
TCARB_1982: tRNA-Asp [K14221]
TCARB_1990: tRNA-Cys [K14222]
TCARB_1975: tRNA-Gln [K14223]
TCARB_1997: tRNA-Gln [K14223]
TCARB_1985: tRNA-Gly [K14225]
TCARB_1996: tRNA-Gly [K14225]
TCARB_1974: tRNA-Gly [K14225]
TCARB_2001: tRNA-His [K14226]
TCARB_1983: tRNA-Ile [K14227]
TCARB_1998: tRNA-Leu [K14228]
TCARB_2009: tRNA-Leu [K14228]
TCARB_1992: tRNA-Leu [K14228]
TCARB_2007: tRNA-Leu [K14228]
TCARB_1986: tRNA-Met [K14230]
TCARB_2003: tRNA-Met [K14230]
TCARB_1991: tRNA-Phe [K14231]
TCARB_1976: tRNA-Ser [K14233]
TCARB_1970: tRNA-Thr [K14234]
TCARB_1980: tRNA-Thr [K14234]
TCARB_1977: tRNA-Val [K14237]
TCARB_2000: tRNA-Val [K14237]
TCARB_1979: tRNA-Val [K14237]
